A KEGG organism pathway
Organism: Staphylococcus simulans (Prokaryotes > Bacteria > Bacilli > Staphylococcus)
Derived from the reference map by orthology, which does not show that the pathway is active here.

[Genes]
- AL483_04065: 5-formyltetrahydrofolate cyclo-ligase [K01934; EC 6.3.3.2]
- AL483_04585: dihydrofolate reductase [K00287; EC 1.5.1.3]
- AL483_01795: serine hydroxymethyltransferase [K00600; EC 2.1.2.1]
- AL483_04580: thymidylate synthase [K00560; EC 2.1.1.45]

This pathway is Folate transport and metabolism - Staphylococcus simulans.
KEGG pathway ssif04981
Class: Organismal Systems > Digestive system
